Organism: Aquaticitalea lipolytica. Proteins placed by automatic annotation (unreviewed entries).

Sub-pathway: AMP from ADP
Step 1 of 1: adenylate kinase (EC 2.7.4.3). Genes: adk (GCM10011531_24880, A0A8J2TUX2)
  AMP + ATP = 2 ADP [RHEA:12973]

Pathway: AMP biosynthesis via salvage pathway (purine metabolism) in Aquaticitalea lipolytica.
